Enzyme: Pkia
Organism: Mus musculus (translated from human by orthology)
Modification: phosphorylation
Protein name: cAMP-dependent protein kinase inhibitor alpha

Substrates and sites (the sources may list a subunit or partner of the modifying enzyme):
Mylk: Ser815 [KEA; PMID 7711037]